Isopentenyl diphosphate biosynthesis via DXP pathway in Renibacterium salmoninarum ATCC 33209

Class: Isoprenoid biosynthesis. Proteins placed by automatic annotation (unreviewed entries).

Sub-pathway: isopentenyl diphosphate from 1-deoxy-D-xylulose 5-phosphate
Step 1 of 6: 1-deoxy-D-xylulose-5-phosphate reductoisomerase (EC 1.1.1.267). Genes: dxr (RSal33209_0635, A9WLM4)
  2-C-methyl-D-erythritol 4-phosphate + NADP(+) = 1-deoxy-D-xylulose 5-phosphate + NADPH + H(+) [RHEA:13717]
Step 2 of 6: 2-C-methyl-D-erythritol 4-phosphate cytidylyltransferase (EC 2.7.7.60). Genes: ispD (RSal33209_0409, A9WLY2)
  2-C-methyl-D-erythritol 4-phosphate + CTP + H(+) = 4-CDP-2-C-methyl-D-erythritol + diphosphate [RHEA:13429]
Step 3 of 6: 4-(cytidine 5'-diphospho)-2-C-methyl-D-erythritol kinase (EC 2.7.1.148). Genes: ispE (RSal33209_2993, A9WU43)
  4-CDP-2-C-methyl-D-erythritol + ATP = 4-CDP-2-C-methyl-D-erythritol 2-phosphate + ADP + H(+) [RHEA:18437]
Step 4 of 6: 2-C-methyl-D-erythritol 2,4-cyclodiphosphate synthase (EC 4.6.1.12). Genes: ispF (RSal33209_0410, A9WLY3)
  4-CDP-2-C-methyl-D-erythritol 2-phosphate = 2-C-methyl-D-erythritol 2,4-cyclic diphosphate + CMP [RHEA:23864]
Step 6 of 6: 4-hydroxy-3-methylbut-2-enyl diphosphate reductase (EC 1.17.7.4). Genes: ispH (RSal33209_1156, A9WPD7)
  isopentenyl diphosphate + 2 oxidized [2Fe-2S]-[ferredoxin] + H2O = (2E)-4-hydroxy-3-methylbut-2-enyl diphosphate + 2 reduced [2Fe-2S]-[ferredoxin] + 2 H(+) [RHEA:24488]
  dimethylallyl diphosphate + 2 oxidized [2Fe-2S]-[ferredoxin] + H2O = (2E)-4-hydroxy-3-methylbut-2-enyl diphosphate + 2 reduced [2Fe-2S]-[ferredoxin] + 2 H(+) [RHEA:24825]
